KBase model GCF_000219355.1: Cofactor and Prosthetic Group Biosynthesis
Organism: Candidatus Midichloria mitochondrii IricVA
6 reactions and 3 genes.
The model file names no subsystems; reactions are grouped by the subsystem or pathway that their identifiers have in BiGG, VMH, KEGG or MetaCyc, so a group may be only a fragment of its pathway.

1. Biotin synthase, EC 2.8.1.6
   S-Adenosyl-L-methionine + S + Dethiobiotin -> L-Methionine + H+ + BIOT + 5'-Deoxyadenosine  (cytosol)
   Genes: MIDI_RS00625

2. 2C-methyl-D-erythritol 2,4 cyclodiphosphate dehydratase
   NADH + H+ + 2-C-methyl-D-erythritol2-4-cyclodiphosphate -> H2O + NAD + 1-Hydroxy-2-methyl-2-butenyl 4-diphosphate  (cytosol)
   Genes: MIDI_RS04950

3. thiazole phosphate synthesis
   ATP + L-Tyrosine + L-Cysteine + 1-deoxy-D-xylulose5-phosphate -> H2O + CO2 + PPi + AMP + L-Alanine + 2 H+ + 4-Methyl-5--2-phosphoethyl-thiazole + 4-Hydroxy-benzylalcohol  (cytosol)
   Genes: MIDI_RS01405

4. 4-amino-2-methyl-5-phosphomethylpyrimidine synthetase
   H2O + NAD + AIR -> NADH + 2 Formate + 4 H+ + 4-Amino-5-phosphomethyl-2-methylpyrimidine  (cytosol)

5. protoporphyrinogen oxidase (anaerobic), EC 1.3.3.4
   3 Fumarate + ProtoporphyrinogenIX -> 3 Succinate + Protoporphyrin  (cytosol)

6. S-adenosylmethione:2-demethylmenaquinone methyltransferase
   S-Adenosyl-L-methionine + 2-Demethylmenaquinone 8 -> S-Adenosyl-homocysteine + H+ + Menaquinone 8  (cytosol)

Genes: MIDI_RS00625, MIDI_RS04950, MIDI_RS01405